Lipoprotein biosynthesis (diacylglyceryl transfer) in Salimicrobium flavidum

Class: Protein modification. Proteins placed by automatic annotation (unreviewed entries).

Member: phosphatidylglycerol--prolipoprotein diacylglyceryl transferase (EC 2.5.1.145). Genes: lgt (SAMN05421687_103189, A0A1N7J1L8)
  L-cysteinyl-[prolipoprotein] + a 1,2-diacyl-sn-glycero-3-phospho-(1'-sn-glycerol) = an S-1,2-diacyl-sn-glyceryl-L-cysteinyl-[prolipoprotein] + sn-glycerol 1-phosphate + H(+) [RHEA:56712]
